Cell Envelope Biosynthesis in Leptospira noguchii serovar Panama str CZ214
Subsystem of EMBL GEMs Leptospira noguchii serovar Panama str CZ214, a genome-scale metabolic model of Leptospira noguchii serovar Panama str CZ214. It holds 94 reactions and 35 genes.
The model file names no subsystems; reactions are grouped by the subsystem or pathway that their identifiers have in BiGG, VMH, KEGG or MetaCyc, so a group may be only a fragment of its pathway.

1. 3-oxoacyl-[acyl-carrier-protein] reductase (n-C4:0) (3OAR40), EC 1.1.1.100
   Acetoacetyl-ACP + H+ + NADPH <-> (3R)-3-Hydroxyacyl-[acyl-carrier protein] + NADP+  (cytosol)
   Genes: WP_002179721.1 or WP_017214092.1 or WP_017215054.1

2. 3-hydroxyacyl-[acyl-carrier-protein] dehydratase (n-C4:0) (3HAD40), EC 4.2.1.58
   (3R)-3-Hydroxyacyl-[acyl-carrier protein] -> But-2-enoyl-[acyl-carrier protein] + H2O  (cytosol)

3. Enoyl-[acyl-carrier-protein] reductase (NADH) (n-C4:0) (EAR40x), EC 2.3.1.-
   But-2-enoyl-[acyl-carrier protein] + H+ + NADH -> Butyryl-ACP (n-C4:0ACP) + NAD+  (cytosol)

4. 3-oxoacyl-[acyl-carrier-protein] synthase (n-C6:0) (3OAS60), EC 2.3.1.86
   Butyryl-ACP (n-C4:0ACP) + H+ + Malonyl-[acyl-carrier protein] -> 3-Oxohexanoyl-[acyl-carrier protein] + Acyl carrier protein + CO2  (cytosol)
   Genes: WP_002178646.1

5. 3-oxoacyl-[acyl-carrier-protein] reductase (n-C6:0) (3OAR60), EC 2.3.1.86
   3-Oxohexanoyl-[acyl-carrier protein] + H+ + NADPH <-> (R)-3-Hydroxyhexanoyl-[acyl-carrier protein] + NADP+  (cytosol)
   Genes: WP_002179721.1 or WP_017214092.1 or WP_017215054.1

6. 3-hydroxyacyl-[acyl-carrier-protein] dehydratase (n-C6:0) (3HAD60), EC 4.2.1.59
   (R)-3-Hydroxyhexanoyl-[acyl-carrier protein] -> H2O + Trans-Hex-2-enoyl-[acyl-carrier protein]  (cytosol)

7. Enoyl-[acyl-carrier-protein] reductase (NADH) (n-C6:0) (EAR60x), EC 2.3.1.-
   H+ + NADH + Trans-Hex-2-enoyl-[acyl-carrier protein] -> Hexanoyl-ACP (n-C6:0ACP) + NAD+  (cytosol)

8. 3-oxoacyl-[acyl-carrier-protein] synthase (n-C8:0) (3OAS80), EC 2.3.1.86
   H+ + Hexanoyl-ACP (n-C6:0ACP) + Malonyl-[acyl-carrier protein] -> 3-Oxooctanoyl-[acyl-carrier protein] + Acyl carrier protein + CO2  (cytosol)
   Genes: WP_002178646.1

9. 3-oxoacyl-[acyl-carrier-protein] reductase (n-C8:0) (3OAR80), EC 2.3.1.86
   3-Oxooctanoyl-[acyl-carrier protein] + H+ + NADPH <-> (R)-3-Hydroxyoctanoyl-[acyl-carrier protein] + NADP+  (cytosol)
   Genes: WP_002179721.1 or WP_017214092.1 or WP_017215054.1

10. 3-hydroxyacyl-[acyl-carrier-protein] dehydratase (n-C8:0) (3HAD80), EC 4.2.1.59
   (R)-3-Hydroxyoctanoyl-[acyl-carrier protein] -> H2O + Trans-Oct-2-enoyl-[acyl-carrier protein]  (cytosol)

11. Enoyl-[acyl-carrier-protein] reductase (NADH) (n-C8:0) (EAR80x), EC 2.3.1.-
   H+ + NADH + Trans-Oct-2-enoyl-[acyl-carrier protein] -> NAD+ + Octanoyl-ACP (n-C8:0ACP)  (cytosol)

12. 3-oxoacyl-[acyl-carrier-protein] synthase (n-C10:0) (3OAS100), EC 2.3.1.86
   H+ + Malonyl-[acyl-carrier protein] + Octanoyl-ACP (n-C8:0ACP) -> 3-Oxodecanoyl-[acyl-carrier protein] + Acyl carrier protein + CO2  (cytosol)
   Genes: WP_002178646.1

13. 3-oxoacyl-[acyl-carrier-protein] reductase (n-C10:0) (3OAR100), EC 2.3.1.86
   3-Oxodecanoyl-[acyl-carrier protein] + H+ + NADPH <-> (R)-3-Hydroxydecanoyl-[acyl-carrier protein] + NADP+  (cytosol)
   Genes: WP_002179721.1 or WP_017214092.1 or WP_017215054.1

14. 3-hydroxyacyl-[acyl-carrier-protein] dehydratase (n-C10:0) (3HAD100), EC 4.2.1.59
   (R)-3-Hydroxydecanoyl-[acyl-carrier protein] -> H2O + Trans-Dec-2-enoyl-[acyl-carrier protein]  (cytosol)

15. Trans-2-decenoyl-ACP isomerase (T2DECAI)
   Trans-Dec-2-enoyl-[acyl-carrier protein] <-> Cis-dec-3-enoyl-[acyl-carrier protein] (n-C10:1)  (cytosol)

16. 3-oxoacyl-[acyl-carrier-protein] synthase (n-C12:1) (3OAS121), EC 2.3.1.41
   Cis-dec-3-enoyl-[acyl-carrier protein] (n-C10:1) + H+ + Malonyl-[acyl-carrier protein] -> 3-oxo-cis-dodec-5-enoyl-[acyl-carrier protein] + Acyl carrier protein + CO2  (cytosol)
   Genes: WP_002178646.1

17. 3-oxoacyl-[acyl-carrier-protein] reductase (n-C12:1) (3OAR121), EC 1.1.1.100
   3-oxo-cis-dodec-5-enoyl-[acyl-carrier protein] + H+ + NADPH -> (R)-3-hydroxy-cis-dodec-5-enoyl-[acyl-carrier protein] + NADP+  (cytosol)
   Genes: WP_002179721.1 or WP_017214092.1 or WP_017215054.1

18. 3-hydroxyacyl-[acyl-carrier-protein] dehydratase (n-C12:1) (3HAD121), EC 4.2.1.61
   (R)-3-hydroxy-cis-dodec-5-enoyl-[acyl-carrier protein] -> H2O + Trans-3-cis-5-dodecenoyl-[acyl-carrier protein]  (cytosol)

19. Enoyl-[acyl-carrier-protein] reductase (NADPH) (n-C12:1) (EAR121y), EC 1.3.1.10
   H+ + NADPH + Trans-3-cis-5-dodecenoyl-[acyl-carrier protein] -> Cis-dodec-5-enoyl-[acyl-carrier protein] (n-C12:1) + NADP+  (cytosol)

20. 3-oxoacyl-[acyl-carrier-protein] synthase (n-C14:1) (3OAS141), EC 2.3.1.41
   Cis-dodec-5-enoyl-[acyl-carrier protein] (n-C12:1) + H+ + Malonyl-[acyl-carrier protein] -> 3-oxo-cis-myristol-7-eoyl-[acyl-carrier protein] + Acyl carrier protein + CO2  (cytosol)
   Genes: WP_002178646.1

21. 3-oxoacyl-[acyl-carrier-protein] reductase (n-C14:1) (3OAR141), EC 1.1.1.100
   3-oxo-cis-myristol-7-eoyl-[acyl-carrier protein] + H+ + NADPH -> (R)-3-hydroxy-cis-myristol-7-eoyl-[acyl-carrier protein] + NADP+  (cytosol)
   Genes: WP_002179721.1 or WP_017214092.1 or WP_017215054.1

22. 3-hydroxyacyl-[acyl-carrier-protein] dehydratase (n-C14:1) (3HAD141), EC 4.2.1.61
   (R)-3-hydroxy-cis-myristol-7-eoyl-[acyl-carrier protein] -> H2O + Trans-3-cis-7-myristoleoyl-[acyl-carrier protein]  (cytosol)

23. Enoyl-[acyl-carrier-protein] reductase (NADPH) (n-C14:1) (EAR141y), EC 1.3.1.10
   H+ + NADPH + Trans-3-cis-7-myristoleoyl-[acyl-carrier protein] -> NADP+ + Cis-tetradec-7-enoyl-[acyl-carrier protein] (n-C14:1)  (cytosol)

24. 3-oxoacyl-[acyl-carrier-protein] synthase (n-C16:1) (3OAS161), EC 2.3.1.41
   H+ + Malonyl-[acyl-carrier protein] + Cis-tetradec-7-enoyl-[acyl-carrier protein] (n-C14:1) -> 3-oxo-cis-palm-9-eoyl-[acyl-carrier protein] + Acyl carrier protein + CO2  (cytosol)
   Genes: WP_002178646.1

25. 3-oxoacyl-[acyl-carrier-protein] reductase (n-C16:1) (3OAR161), EC 1.1.1.100
   3-oxo-cis-palm-9-eoyl-[acyl-carrier protein] + H+ + NADPH -> (R)-3-hydroxy-cis-palm-9-eoyl-[acyl-carrier protein] + NADP+  (cytosol)
   Genes: WP_002179721.1 or WP_017214092.1 or WP_017215054.1

26. 3-hydroxyacyl-[acyl-carrier-protein] dehydratase (n-C16:1) (3HAD161), EC 4.2.1.61
   (R)-3-hydroxy-cis-palm-9-eoyl-[acyl-carrier protein] -> H2O + Trans-3-cis-9-palmitoleoyl-[acyl-carrier protein]  (cytosol)

27. Enoyl-[acyl-carrier-protein] reductase (NADH) (n-C16:1) (EAR161x), EC 1.3.1.9
   H+ + NADH + Trans-3-cis-9-palmitoleoyl-[acyl-carrier protein] -> Cis-hexadec-9-enoyl-[acyl-carrier protein] (n-C16:1) + NAD+  (cytosol)

28. 3-oxoacyl-[acyl-carrier-protein] synthase (n-C18:1) (3OAS181), EC 2.3.1.179
   H+ + Cis-hexadec-9-enoyl-[acyl-carrier protein] (n-C16:1) + Malonyl-[acyl-carrier protein] -> 3-oxo-cis-vacc-11-enoyl-[acyl-carrier protein] + Acyl carrier protein + CO2  (cytosol)
   Genes: WP_002178646.1

29. 3-oxoacyl-[acyl-carrier-protein] reductase (n-C18:1) (3OAR181), EC 1.1.1.100
   3-oxo-cis-vacc-11-enoyl-[acyl-carrier protein] + H+ + NADPH -> (R)-3-hydroxy-cis-vacc-11-enoyl-[acyl-carrier protein] + NADP+  (cytosol)
   Genes: WP_002179721.1 or WP_017214092.1 or WP_017215054.1

30. 3-hydroxyacyl-[acyl-carrier-protein] dehydratase (n-C18:1) (3HAD181), EC 4.2.1.61
   (R)-3-hydroxy-cis-vacc-11-enoyl-[acyl-carrier protein] -> H2O + Trans-3-cis-11-vacceoyl-[acyl-carrier protein]  (cytosol)

31. Enoyl-[acyl-carrier-protein] reductase (NADH) (n-C18:1) (EAR181x), EC 1.3.1.9
   H+ + NADH + Trans-3-cis-11-vacceoyl-[acyl-carrier protein] -> NAD+ + Cis-octadec-11-enoyl-[acyl-carrier protein] (n-C18:1)  (cytosol)

32. Acyl-[acyl-carrier-protein] synthetase (n-C14:0) (AACPS1), EC 6.2.1.20
   Acyl carrier protein + ATP + Tetradecanoate (n-C14:0) -> AMP + Myristoyl-ACP (n-C14:0ACP) + Diphosphate  (cytosol)

33. 3-oxoacyl-[acyl-carrier-protein] synthase (n-C16:0) (3OAS160), EC 2.3.1.86
   H+ + Malonyl-[acyl-carrier protein] + Myristoyl-ACP (n-C14:0ACP) -> 3-Oxohexadecanoyl-[acyl-carrier protein] + Acyl carrier protein + CO2  (cytosol)
   Genes: WP_002178646.1

34. 3-oxoacyl-[acyl-carrier-protein] reductase (n-C16:0) (3OAR160), EC 2.3.1.86
   3-Oxohexadecanoyl-[acyl-carrier protein] + H+ + NADPH <-> R-3-hydroxypalmitoyl-[acyl-carrier protein] + NADP+  (cytosol)
   Genes: WP_002179721.1 or WP_017214092.1 or WP_017215054.1

35. 3-hydroxyacyl-[acyl-carrier-protein] dehydratase (n-C16:0) (3HAD160), EC 4.2.1.59
   R-3-hydroxypalmitoyl-[acyl-carrier protein] -> H2O + Trans-Hexadec-2-enoyl-[acyl-carrier protein]  (cytosol)

36. Enoyl-[acyl-carrier-protein] reductase (NADPH) (n-C16:0) (EAR160y), EC 1.3.1.10
   H+ + NADPH + Trans-Hexadec-2-enoyl-[acyl-carrier protein] -> NADP+ + Palmitoyl-ACP (n-C16:0ACP)  (cytosol)

37. 3-oxoacyl-[acyl-carrier-protein] synthase (n-C18:0) (3OAS180), EC 2.3.1.41
   H+ + Malonyl-[acyl-carrier protein] + Palmitoyl-ACP (n-C16:0ACP) -> 3-Oxooctadecanoyl-[acyl-carrier protein] + Acyl carrier protein + CO2  (cytosol)
   Genes: WP_002178646.1

38. 3-oxoacyl-[acyl-carrier-protein] reductase (n-C18:0) (3OAR180), EC 1.1.1.100
   3-Oxooctadecanoyl-[acyl-carrier protein] + H+ + NADPH <-> (R)-3-Hydroxyoctadecanoyl-[acyl-carrier protein] + NADP+  (cytosol)
   Genes: WP_002179721.1 or WP_017214092.1 or WP_017215054.1

39. 3-hydroxyacyl-[acyl-carrier-protein] dehydratase (n-C18:0) (3HAD180), EC 4.2.1.61
   (R)-3-Hydroxyoctadecanoyl-[acyl-carrier protein] -> H2O + Trans-octadec-2-enoyl-[acyl-carrier protein]  (cytosol)

40. Enoyl-[acyl-carrier-protein] reductase (NADH) (n-C18:0) (EAR180x), EC 1.3.1.9
   H+ + NADH + Trans-octadec-2-enoyl-[acyl-carrier protein] -> NAD+ + Octadecanoyl-ACP (n-C18:0ACP)  (cytosol)

41. Acyl-[acyl-carrier-protein] synthetase  (n-C14:1) (AACPS2), EC 6.2.1.20
   Acyl carrier protein + ATP + Tetradecenoate (n-C14:1) -> AMP + Diphosphate + Cis-tetradec-7-enoyl-[acyl-carrier protein] (n-C14:1)  (cytosol)

42. Acyl-[acyl-carrier-protein] synthetase  (n-C16:0) (AACPS3), EC 6.2.1.20
   Acyl carrier protein + ATP + Hexadecanoate (n-C16:0) -> AMP + Palmitoyl-ACP (n-C16:0ACP) + Diphosphate  (cytosol)

43. Acyl-[acyl-carrier-protein] synthetase  (n-C18:1) (AACPS5)
   Acyl carrier protein + ATP + Octadecenoate (n-C18:1) -> AMP + Cis-octadec-11-enoyl-[acyl-carrier protein] (n-C18:1) + Diphosphate  (cytosol)

44. Acyl-[acyl-carrier-protein] synthetase  (n-C18:0) (AACPS6), EC 6.2.1.20
   Acyl carrier protein + ATP + Octadecanoate (n-C18:0) -> AMP + Octadecanoyl-ACP (n-C18:0ACP) + Diphosphate  (cytosol)

45. Acyl-[acyl-carrier-protein] synthetase  (n-C10:0) (AACPS8), EC 6.2.1.20
   Acyl carrier protein + ATP + Decanoate (n-C10:0) -> AMP + Decanoyl-ACP (n-C10:0ACP) + Diphosphate  (cytosol)

46. 3-oxoacyl-[acyl-carrier-protein] synthase (n-C12:0) (3OAS120), EC 2.3.1.86
   Decanoyl-ACP (n-C10:0ACP) + H+ + Malonyl-[acyl-carrier protein] -> 3-Oxododecanoyl-[acyl-carrier protein] + Acyl carrier protein + CO2  (cytosol)
   Genes: WP_002178646.1

47. 3-oxoacyl-[acyl-carrier-protein] reductase (n-C12:0) (3OAR120), EC 2.3.1.86
   3-Oxododecanoyl-[acyl-carrier protein] + H+ + NADPH <-> (R)-3-Hydroxydodecanoyl-[acyl-carrier protein] + NADP+  (cytosol)
   Genes: WP_002179721.1 or WP_017214092.1 or WP_017215054.1

48. 3-hydroxyacyl-[acyl-carrier-protein] dehydratase (n-C12:0) (3HAD120), EC 4.2.1.59
   (R)-3-Hydroxydodecanoyl-[acyl-carrier protein] -> H2O + Trans-Dodec-2-enoyl-[acyl-carrier protein]  (cytosol)

49. Enoyl-[acyl-carrier-protein] reductase (NADPH) (n-C12:0) (EAR120y), EC 2.3.1.86
   H+ + NADPH + Trans-Dodec-2-enoyl-[acyl-carrier protein] -> Dodecanoyl-ACP (n-C12:0ACP) + NADP+  (cytosol)

50. 3-oxoacyl-[acyl-carrier-protein] synthase (n-C14:0) (3OAS140), EC 2.3.1.86
   Dodecanoyl-ACP (n-C12:0ACP) + H+ + Malonyl-[acyl-carrier protein] -> 3-Oxotetradecanoyl-[acyl-carrier protein] + Acyl carrier protein + CO2  (cytosol)
   Genes: WP_002178646.1

51. 3-oxoacyl-[acyl-carrier-protein] reductase (n-C14:0) (3OAR140), EC 2.3.1.86
   3-Oxotetradecanoyl-[acyl-carrier protein] + H+ + NADPH <-> (R)-3-Hydroxytetradecanoyl-[acyl-carrier protein] + NADP+  (cytosol)
   Genes: WP_002179721.1 or WP_017214092.1 or WP_017215054.1

52. Acyl-[acyl-carrier-protein] synthetase  (n-C8:0) (AACPS9), EC 6.2.1.
   Acyl carrier protein + ATP + Octanoate (n-C8:0) -> AMP + Octanoyl-ACP (n-C8:0ACP) + Diphosphate  (cytosol)

53. D-alanine-D-alanine ligase (reversible) (ALAALAr), EC 6.3.2.4
   2 D-Alanine + ATP <-> ADP + D-Alanyl-D-alanine + H+ + Phosphate  (cytosol)
   Genes: WP_002177856.1 or WP_020981294.1

54. UDP-N-acetylmuramoyl-L-alanyl-D-glutamyl-meso-2,6-diaminopimeloyl-D-alanyl-D-alanine synthetase (UGMDDS), EC 6.3.2.10
   D-Alanyl-D-alanine + ATP + UDP-N-acetylmuramoyl-L-alanyl-D-gamma-glutamyl-meso-2,6-diaminopimelate -> ADP + H+ + Phosphate + UDP-N-acetylmuramoyl-L-alanyl-D-glutamyl-meso-2,6-diaminopimeloyl-D-alanyl-D-alanine  (cytosol)
   Genes: WP_017214619.1

55. Phospho-N-acetylmuramoyl-pentapeptide-transferase (meso-2,6-diaminopimelate) (PAPPT3), EC 2.7.8.13
   Undecaprenyl phosphate + UDP-N-acetylmuramoyl-L-alanyl-D-glutamyl-meso-2,6-diaminopimeloyl-D-alanyl-D-alanine -> Undecaprenyl-diphospho-N-acetylmuramoyl-L-alanyl-D-glutamyl-meso-2,6-diaminopimeloyl-D-alanyl-D-alanine + UMP  (cytosol)
   Genes: WP_017214848.1

56. UDP-N-acetylglucosamine-N-acetylmuramyl-(pentapeptide)pyrophosphoryl-undecaprenol N-acetylglucosamine transferase (UAGPT3), EC 2.4.1.227
   UDP-N-acetyl-D-glucosamine + Undecaprenyl-diphospho-N-acetylmuramoyl-L-alanyl-D-glutamyl-meso-2,6-diaminopimeloyl-D-alanyl-D-alanine -> H+ + Undecaprenyl-diphospho-N-acetylmuramoyl-(N-acetylglucosamine)-L-ala-D-glu-meso-2,6-diaminopimeloyl-D-ala-D-ala + UDP  (cytosol)
   Genes: WP_020981291.1

57. Fatty-acid-CoA thioesterase (decanoate) (FACOAE100), EC 3.1.2.2
   Decanoyl-CoA (n-C10:0CoA) + H2O -> CoA + Decanoate (n-C10:0) + H+  (cytosol)

58. Fatty-acid-CoA thioesterase (dodecanoate) (FACOAE120), EC 3.1.2.2
   Dodecanoyl-CoA (n-C12:0CoA) + H2O -> CoA + Dodecanoate (n-C12:0) + H+  (cytosol)

59. Fatty-acid-CoA thioesterase (tetradecanoate) (FACOAE140), EC 3.1.2.2
   H2O + Tetradecanoyl-CoA (n-C14:0CoA) -> CoA + H+ + Tetradecanoate (n-C14:0)  (cytosol)

60. Fatty-acid-CoA thioesterase (hexadecanoate) (FACOAE160), EC 3.1.2.22
   H2O + Palmitoyl-CoA (n-C16:0CoA) -> CoA + H+ + Hexadecanoate (n-C16:0)  (cytosol)

61. Fatty-acid-CoA thioesterase (octanoate) (FACOAE80)
   H2O + Octanoyl-CoA (n-C8:0CoA) -> CoA + H+ + Octanoate (n-C8:0)  (cytosol)

62. Fatty-acid-CoA ligase (tetradecenoate transport via vectoral Co-A coupling) (FACOAL141t2pp)
   ATP [cytosol] + CoA [cytosol] + H+ [periplasm] + Tetradecenoate (n-C14:1) [periplasm] -> AMP [cytosol] + H+ [cytosol] + Diphosphate [cytosol] + Tetradecenoyl-CoA (n-C14:1CoA) [cytosol]

63. Fatty-acid-CoA thioesterase (tetradecenoate) (FACOAE141)
   H2O + Tetradecenoyl-CoA (n-C14:1CoA) -> CoA + H+ + Tetradecenoate (n-C14:1)  (cytosol)

64. Fatty-acid-CoA ligase (hexadecenoate transport via vectoral Co-A coupling) (FACOAL161t2pp)
   ATP [cytosol] + CoA [cytosol] + H+ [periplasm] + Hexadecenoate (n-C16:1) [periplasm] -> AMP [cytosol] + H+ [cytosol] + Hexadecenoyl-CoA (n-C16:1CoA) [cytosol] + Diphosphate [cytosol]

65. Fatty-acid-CoA thioesterase (hexadecenoate) (FACOAE161)
   H2O + Hexadecenoyl-CoA (n-C16:1CoA) -> CoA + H+ + Hexadecenoate (n-C16:1)  (cytosol)

66. Fatty-acid-CoA ligase (octadecanoate transport via vectoral Co-A coupling) (FACOAL180t2pp)
   ATP [cytosol] + CoA [cytosol] + H+ [periplasm] + Octadecanoate (n-C18:0) [periplasm] -> AMP [cytosol] + H+ [cytosol] + Diphosphate [cytosol] + Stearoyl-CoA (n-C18:0CoA) [cytosol]

67. Fatty-acid-CoA ligase (octadecenoate transport via vectoral Co-A coupling) (FACOAL181t2pp)
   ATP [cytosol] + CoA [cytosol] + H+ [periplasm] + Octadecenoate (n-C18:1) [periplasm] -> AMP [cytosol] + H+ [cytosol] + Octadecenoyl-CoA (n-C18:1CoA) [cytosol] + Diphosphate [cytosol]

68. Glucosamine-1-phosphate N-acetyltransferase (G1PACT), EC 2.3.1.157
   Acetyl-CoA + D-Glucosamine 1-phosphate -> N-Acetyl-D-glucosamine 1-phosphate + CoA + H+  (cytosol)
   Genes: WP_017213927.1

69. UDP-N-acetylglucosamine diphosphorylase (UAGDP), EC 2.7.7.23
   N-Acetyl-D-glucosamine 1-phosphate + H+ + UTP -> Diphosphate + UDP-N-acetyl-D-glucosamine  (cytosol)
   Genes: WP_017213927.1

70. UDP-N-acetylglucosamine 1-carboxyvinyltransferase (UAGCVT), EC 2.5.1.7
   Phosphoenolpyruvate + UDP-N-acetyl-D-glucosamine -> Phosphate + UDP-N-acetyl-3-O-(1-carboxyvinyl)-D-glucosamine  (cytosol)
   Genes: WP_017213806.1

71. UDP-N-acetylenolpyruvoylglucosamine reductase (UAPGR), EC 1.3.1.98
   H+ + NADPH + UDP-N-acetyl-3-O-(1-carboxyvinyl)-D-glucosamine -> NADP+ + UDP-N-acetylmuramate  (cytosol)
   Genes: WP_002179511.1

72. UDP-N-acetylmuramoyl-L-alanine synthetase (UAMAS), EC 6.3.2.8
   L-Alanine + ATP + UDP-N-acetylmuramate -> ADP + H+ + Phosphate + UDP-N-acetylmuramoyl-L-alanine  (cytosol)
   Genes: WP_020981177.1

73. UDP-N-acetylmuramoyl-L-alanyl-D-glutamate synthetase (UAMAGS), EC 6.3.2.9
   ATP + D-Glutamate + UDP-N-acetylmuramoyl-L-alanine -> ADP + H+ + Phosphate + UDP-N-acetylmuramoyl-L-alanyl-D-glutamate  (cytosol)
   Genes: WP_017213648.1

74. UDP-N-acetylmuramoyl-L-alanyl-D-glutamyl-meso-2,6-diaminopimelate synthetase (UAAGDS), EC 6.3.2.13
   Meso-2,6-Diaminoheptanedioate + ATP + UDP-N-acetylmuramoyl-L-alanyl-D-glutamate -> ADP + H+ + Phosphate + UDP-N-acetylmuramoyl-L-alanyl-D-gamma-glutamyl-meso-2,6-diaminopimelate  (cytosol)
   Genes: WP_017214847.1

75. Alpha-D-glucose cytidylyltransferase (G1PCTYT), EC 2.7.7.33
   CTP + D-Glucose 1-phosphate + H+ <-> Diphosphate + CDP-glucose  (cytosol)
   Genes: WP_017214685.1

76. CDP glucose 4 6 dehydratase (CDPGLC46DH), EC 4.2.1.45
   CDP-glucose -> H2O + CDP-4-dehydro-6-deoxy-D-glucose  (cytosol)

77. CDP 4 dehydro 6 deoxyglucose reductase (CDP4D6DGLCRx)
   H+ + NADH + CDP-4-dehydro-6-deoxy-D-glucose -> H2O + NAD+ + CDP-4-dehydro-3-6-dideoxy-D-glucose  (cytosol)

78. CDP abequose synthase (CDPABEQS)
   H+ + NADH + CDP-4-dehydro-3-6-dideoxy-D-glucose -> NAD+ + CDP-abequose  (cytosol)

79. Glucose-1-phosphate thymidylyltransferase (G1PTT), EC 2.7.7.24
   DTTP + D-Glucose 1-phosphate + H+ -> DTDPglucose + Diphosphate  (cytosol)
   Genes: WP_002178630.1 or WP_017214685.1

80. DTDPglucose 4,6-dehydratase (TDPGDH), EC 4.2.1.46
   DTDPglucose -> DTDP-4-dehydro-6-deoxy-D-glucose + H2O  (cytosol)
   Genes: WP_002178721.1 or WP_017214676.1 or WP_017214742.1 or WP_017214755.1

81. DTDP-4-dehydrorhamnose 3,5-epimerase (TDPDRE), EC 5.1.3.13
   DTDP-4-dehydro-6-deoxy-D-glucose -> DTDP-4-dehydro-6-deoxy-L-mannose  (cytosol)
   Genes: WP_002178814.1

82. DTDP-4-dehydrorhamnose reductase (TDPDRR), EC 1.1.1.133
   DTDP-4-dehydro-6-deoxy-L-mannose + H+ + NADPH -> DTDP-L-rhamnose + NADP+  (cytosol)
   Genes: WP_017214754.1 or WP_036057964.1

83. UTP-glucose-1-phosphate uridylyltransferase (irreversible) (GALUi), EC 2.7.7.9
   D-Glucose 1-phosphate + H+ + UTP -> Diphosphate + UDPglucose  (cytosol)
   Genes: WP_017213486.1 or WP_017215264.1

84. UDPglucose 6-dehydrogenase (UDPGD), EC 1.1.1.22
   H2O + 2 NAD+ + UDPglucose -> 3 H+ + 2 NADH + UDP-D-glucuronate  (cytosol)
   Genes: WP_017214616.1

85. Glutamine-fructose-6-phosphate transaminase (GF6PTA), EC 2.6.1.16
   D-Fructose 6-phosphate + L-Glutamine -> D-Glucosamine 6-phosphate + L-Glutamate  (cytosol)
   Genes: WP_002176971.1

86. Phosphoglucosamine mutase (PGAMT), EC 5.4.2.10
   D-Glucosamine 1-phosphate <-> D-Glucosamine 6-phosphate  (cytosol)

87. Glutamate racemase (GLUR), EC 5.1.1.3
   D-Glutamate <-> L-Glutamate  (cytosol)
   Genes: WP_036025899.1

88. Myo-inositol 1-phosphatase (MI1PP), EC 3.1.3.25
   H2O + 1D-myo-Inositol 1-phosphate -> Myo-Inositol + Phosphate  (cytosol)
   Genes: WP_002179287.1

89. O-antigen Acetyl-Transferase (OACT)
   Acetyl-CoA + Undecaprenyl diphosphate galactose-rhamnose-mannose-abequose -> CoA + Undecaprenyl diphosphate galactose-rhamnose-mannose-abequose-acetyl  (cytosol)

90. Undecaprenyl-diphosphatase (UDCPDP)
   H2O + Undecaprenyl diphosphate -> H+ + Phosphate + Undecaprenyl phosphate  (cytosol)
   Genes: WP_020980950.1

91. Undecaprenyl phosphate 4-amino-4-deoxy L-arabinose synthase (UPLA4NT)
   Undecaprenyl phosphate + Uridine 5''-diphospho-{beta}-4-deoxy-4-amino-L-arabinose -> Undecaprenyl phosphate-4-amino-4-deoxy-L-arabinose + UDP  (cytosol)
   Genes: WP_002176998.1 or WP_002177122.1

92. Undecaprenyl-diphosphatase (periplasm) (UDCPDPex)
   H2O + Undecaprenyl diphosphate -> H+ + Phosphate + Undecaprenyl phosphate  (extracellular space)
   Genes: WP_020980950.1

93. GDP-mannose phyrophosphatase (GDPMNP), EC 3.6.1.21
   GDP-D-mannose + H2O -> GMP + 2 H+ + D-Mannose 1-phosphate  (cytosol)

94. Mannose-1-phosphate guanylyltransferase (GDP) (MAN1PT2), EC 2.7.7.22
   GDP + H+ + D-Mannose 1-phosphate -> GDP-D-mannose + Phosphate  (cytosol)
   Genes: WP_017214674.1 or WP_020981219.1

Genes: WP_002179721.1, WP_017214092.1, WP_017215054.1, WP_002178646.1, WP_002177856.1, WP_020981294.1, WP_017213927.1, WP_017214685.1, WP_002178630.1, WP_017213486.1, WP_017215264.1, WP_002176971.1, WP_036025899.1, WP_017214674.1, WP_020981219.1, WP_002179287.1, WP_017214848.1, WP_002178814.1, WP_017214754.1, WP_036057964.1, WP_002178721.1, WP_017214676.1, WP_017214742.1, WP_017214755.1, WP_017214847.1, WP_017213806.1, WP_020981291.1, WP_017213648.1, WP_020981177.1, WP_002179511.1, WP_020980950.1, WP_017214616.1, WP_017214619.1, WP_002176998.1, WP_002177122.1